MapMan bin: Protein modification > lipidation > N-terminal myristoylation > N-myristoyltransferase
Species: Marchantia polymorpha
Database: MapMan bin assignment (MapMan store resource 538)
Identifier: 18.3.1.1
Parent bin: Protein modification > lipidation > N-terminal myristoylation

Genes assigned to this bin (1):
- mapoly0151s0023
